Pyridoxine 5'-phosphate biosynthesis in Flagellimonas hymeniacidonis

Class: Cofactor biosynthesis. Proteins placed by automatic annotation (unreviewed entries).

Sub-pathway: pyridoxine 5'-phosphate from D-erythrose 4-phosphate
Step 3 of 5: phosphoserine transaminase (EC 2.6.1.52). Genes: serC (FVB32_14705, A0A5C8V4Z4)
  4-(phosphooxy)-L-threonine + 2-oxoglutarate = (R)-3-hydroxy-2-oxo-4-phosphooxybutanoate + L-glutamate [RHEA:16573]
  O-phospho-L-serine + 2-oxoglutarate = 3-phosphooxypyruvate + L-glutamate [RHEA:14329]
Step 5 of 5: pyridoxine 5'-phosphate synthase (EC 2.6.99.2). Genes: pdxJ (FVB32_01590, A0A5C8V5L3)
  3-amino-2-oxopropyl phosphate + 1-deoxy-D-xylulose 5-phosphate = pyridoxine 5'-phosphate + phosphate + 2 H2O + H(+) [RHEA:15265]
